Pathway: Hippo signaling pathway - multiple species - Venturia canescens
KEGG pathway vcan04392
Organism: Venturia canescens (Eukaryotes > Animals > Insects > Hymenoptera)
Genes are placed on KEGG's reference pathway by orthology. The organism may not use every step.
Class: Environmental Information Processing > Signal transduction

Hippo signaling pathways control diverse aspects of cell proliferation, survival, and morphogenesis in eukaryotes. The core organization of these networks is conserved over a billion years of evolution, with related forms described in animals and fungi. In Drosophila and mammals, Hippo/MST co-operate with Mats/Mob1 and Salvador/WW45 to activate Warts/LATS, which negatively regulates Yorkie/YAP. Yorkie/YAP interact with Scalloped/TEAD to promote gene transcriptions and control organ size through the balance between cell proliferation and apoptosis. In C. elegans, WTS-1 YAP-1 EGL-44 axis is conserved and regulates thermotolerance and healthy lifespan. In S. cerevisiae, the LATS-related Dbf2 or Dbf20 kinase in complex with Mob1 controls mitotic exit and cytokinesis, and the Hippo/MST family of kinases, STE-20, modulates Tec1, the putative yeast TEAD ortholog.

Interactions and regulation (reference wiring, genes placed by orthology)
* Key: -> activation, -| inhibition, => induced expression, =| repressed expression, --- binding, -+- dissociation, ..> indirect effect, -/- lost interaction, ... state change.
* ds -> Mer (indirect effect)
* ft -> Mer (indirect effect)
* 122415801 [CSNK1E] -> Mer (indirect effect)
* Rassf -| hpo
* hpo -> wts; mats (phosphorylation)
* wts -| yki (phosphorylation)
* jub -| 122409442 [SAV1]; wts
* yki --- scalloped
* ds -> Mer (indirect effect)
* ft -> Mer (indirect effect)
* 122415801 [CSNK1E] -> Mer (indirect effect)
* wts -| yki
* Pak3 -> scalloped (indirect effect)

Genes
* ds (122411257): protein dachsous [K16507]
* ft (122417508): cadherin-related tumor suppressor [K16669]
* 122415801: casein kinase I-like isoform X1 [K08960; EC 2.7.11.1]
* Mer (122408259): merlin [K16684]
* hpo (122409092): serine/threonine-protein kinase 3 isoform X1 [K04412]
* 122409442: scaffold protein salvador isoform X1 [K16686]
* wts (122417184): serine/threonine-protein kinase Warts-like [K08791; EC 2.7.11.1]
* mats (122409040): MOB kinase activator 1B isoform X1 [K06685]
* jub (122415796): Wilms tumor protein 1-interacting protein homolog [K16682]
* yki (122408916): transcriptional coactivator YAP1 isoform X1 [K16687]
* scalloped (122407274): protein scalloped isoform X1 [K09448]
* Rassf (122407667): uncharacterized protein LOC122407667 [K09851]
* Pak3 (122406892): serine/threonine-protein kinase PAK 3 [K04409; EC 2.7.11.1]
